# Glycine, serine and threonine metabolism - Dasypus novemcinctus (nine-banded armadillo)
KEGG pathway dnm00260
Organism: Dasypus novemcinctus (nine-banded armadillo) (Eukaryotes > Animals > Mammals > other Eutheria)
The steps and any description are KEGG's general ones. This genome's genes are matched to them by orthology.
Class: Metabolism > Amino acid metabolism

## Serine biosynthesis, glycerate-3P => serine (module M00020, complete in this genome)
(1) 3-Phospho-D-glycerate <=> 3-Phosphonooxypyruvate. 3-Phospho-D-glycerate + NAD+ <=> 3-Phosphonooxypyruvate + NADH + H+ (R01513, EC 1.1.1.95). Catalysed by D-3-phosphoglycerate dehydrogenase / 2-oxoglutarate reductase: PHGDH (101419764).
(2) 3-Phosphonooxypyruvate <=> O-Phospho-L-serine. O-Phospho-L-serine + 2-Oxoglutarate <=> 3-Phosphonooxypyruvate + L-Glutamate (R04173, EC 2.6.1.52). Catalysed by phosphoserine aminotransferase: PSAT1 (101445783).
(3) O-Phospho-L-serine => L-Serine. O-Phospho-L-serine + H2O <=> L-Serine + Orthophosphate (R00582, EC 3.1.3.3). Catalysed by phosphoserine phosphatase: PSPH (101440269).

## Betaine biosynthesis, choline => betaine (module M00555, complete in this genome)
(1) Choline => Betaine aldehyde. Choline + Acceptor <=> Betaine aldehyde + Reduced acceptor (R01025, EC 1.1.99.1). Catalysed by choline dehydrogenase: CHDH (101445053).
(2) Betaine aldehyde => Betaine. Betaine aldehyde + NAD+ + H2O <=> Betaine + NADH + 2 H+ (R02565, EC 1.2.1.8). Catalysed by aldehyde dehydrogenase family 7 member A1: ALDH7A1 (101415015). Alternatively: Betaine aldehyde + NADP+ + H2O <=> Betaine + NADPH + 2 H+ (R02566, EC 1.2.1.8). Catalysed by aldehyde dehydrogenase family 7 member A1: ALDH7A1.

## Glycine cleavage system (module M00621, complete in this genome)
(1) Glycine + Lipoylprotein <=> [Protein]-S8-aminomethyldihydrolipoyllysine + CO2 (R03425, EC 1.4.4.2). Catalysed by glycine cleavage system P protein (glycine dehydrogenase): GLDC (101427843).
(2) [Protein]-S8-aminomethyldihydrolipoyllysine + Tetrahydrofolate <=> Dihydrolipoylprotein + 5,10-Methylenetetrahydrofolate + Ammonia (R04125, EC 2.1.2.10). Catalysed by glycine cleavage system T protein (aminomethyltransferase): AMT (101411409).
(3) Dihydrolipoylprotein => Lipoylprotein. Dihydrolipoylprotein + NAD+ <=> Lipoylprotein + NADH + H+ (R03815, EC 1.8.1.4). Catalysed by dihydrolipoyl dehydrogenase: DLD (101436011).
(4) From the substrate of step 2: Glycine + Tetrahydrofolate => Ammonia + 5,10-Methylenetetrahydrofolate. Glycine + Tetrahydrofolate + NAD+ <=> 5,10-Methylenetetrahydrofolate + Ammonia + CO2 + NADH + H+ (R01221, EC 1.4.1.27). Catalysed by glycine cleavage system P protein (glycine dehydrogenase): GLDC; dihydrolipoyl dehydrogenase: DLD; glycine cleavage system T protein (aminomethyltransferase): AMT; glycine cleavage system H protein: GCSH (101442094), 101447952.

## Betaine metabolism, animals, betaine => glycine (module M00974, complete in this genome)
(1) Betaine => N,N-Dimethylglycine. Betaine + L-Homocysteine <=> N,N-Dimethylglycine + L-Methionine (R02821, EC 2.1.1.5). Catalysed by betaine-homocysteine S-methyltransferase: BHMT (101442098).
(2) N,N-Dimethylglycine => Sarcosine. N,N-Dimethylglycine + Tetrahydrofolate + Electron-transferring flavoprotein <=> Sarcosine + 5,10-Methylenetetrahydrofolate + Reduced electron-transferring flavoprotein (R01565, EC 1.5.8.4). Catalysed by dimethylglycine dehydrogenase: DMGDH (101441072).
(3) Sarcosine => Glycine. Sarcosine + Tetrahydrofolate + Electron-transferring flavoprotein <=> Glycine + 5,10-Methylenetetrahydrofolate + Reduced electron-transferring flavoprotein (R00611, EC 1.5.8.3). Catalysed by sarcosine dehydrogenase: SARDH (101446999).

## Cysteine biosynthesis, homocysteine + serine => cysteine (module M00338, complete in this genome)
(1) L-Serine + L-Homocysteine => L-Cystathionine. L-Serine + L-Homocysteine <=> L-Cystathionine + H2O (R01290, EC 4.2.1.22). Catalysed by cystathionine beta-synthase: CBS (101420461).
(2) L-Cystathionine <=> L-Cysteine. L-Cystathionine + H2O <=> L-Cysteine + Ammonia + 2-Oxobutanoate (R01001, EC 4.4.1.1). Catalysed by cystathionine gamma-lyase: CTH (101428808).

## Creatine pathway (module M00047, complete in this genome)
(1) L-Arginine => Guanidinoacetate. L-Arginine + Glycine <=> L-Ornithine + Guanidinoacetate (R00565, EC 2.1.4.1). Catalysed by glycine amidinotransferase: GATM (101440193).
(2) Guanidinoacetate => Creatine. S-Adenosyl-L-methionine + Guanidinoacetate <=> S-Adenosyl-L-homocysteine + Creatine (R01883, EC 2.1.1.2). Catalysed by guanidinoacetate N-methyltransferase: GAMT (101446379).
(3) Creatine => Phosphocreatine. ATP + Creatine <=> ADP + Phosphocreatine (R01881, EC 2.7.3.2). Catalysed by creatine kinase: CKMT1B (101426314), CKMT2 (101436263); creatine kinase M-type: CKM (101412532).
(4) Phosphocreatine => Creatinine. Phosphocreatine <=> Creatinine + Orthophosphate (R07420). Non-enzymatic.

## Further reactions
Sarcosine => Glycine. Sarcosine + H2O + Oxygen <=> Glycine + Formaldehyde + Hydrogen peroxide (R00610, EC 1.5.3.1). Catalysed by sarcosine oxidase / L-pipecolate oxidase: PIPOX (101426508).
Glycine <=> L-Serine. 5,10-Methylenetetrahydrofolate + Glycine + H2O <=> Tetrahydrofolate + L-Serine (R00945, EC 2.1.2.1). Catalysed by glycine hydroxymethyltransferase: SHMT1 (101410937), SHMT2 (101447742).
L-Serine => Pyruvate. L-Serine <=> Pyruvate + Ammonia (R00220, EC 4.3.1.17, 4.3.1.19). Catalysed by L-serine/L-threonine ammonia-lyase: SDSL (101434129), SDS (101439397).
Glycine => Glyoxylate. Glycine + H2O + Oxygen <=> Glyoxylate + Ammonia + Hydrogen peroxide (R00366, EC 1.4.3.3). Catalysed by D-amino-acid oxidase: DAO (101428986).
Glycine <=> Sarcosine. S-Adenosyl-L-methionine + Glycine <=> S-Adenosyl-L-homocysteine + Sarcosine (R00367, EC 2.1.1.20). Catalysed by glycine N-methyltransferase: GNMT (101434952).
Glycine <=> L-2-Amino-3-oxobutanoic acid. Acetyl-CoA + Glycine <=> CoA + L-2-Amino-3-oxobutanoic acid (R00371, EC 2.3.1.29). Catalysed by glycine C-acetyltransferase: GCAT (101429426).
Aminoacetone => Methylglyoxal. Aminoacetone + H2O + Oxygen <=> Methylglyoxal + Ammonia + Hydrogen peroxide (R02529, EC 1.4.3.21, 1.4.3.4). Catalysed by monoamine oxidase: 101433264, MAOB (101445744); primary-amine oxidase: AOC3 (101433671), 101434388, AOC2 (101446307).
Glycine <=> Glyoxylate. Glycine + 2-Oxoglutarate <=> Glyoxylate + L-Glutamate (R00372, EC 2.6.1.44). Catalysed by alanine-glyoxylate transaminase / (R)-3-amino-2-methylpropionate-pyruvate transaminase: AGXT2 (101445866); alanine-glyoxylate transaminase / serine-glyoxylate transaminase / serine-pyruvate transaminase: AGXT (101425576).
Glycine => 5-Aminolevulinate. Succinyl-CoA + Glycine <=> 5-Aminolevulinate + CoA + CO2 (R00830, EC 2.3.1.37). Catalysed by 5-aminolevulinate synthase: ALAS1 (101414485), ALAS2 (101445468).
L-Threonine => 2-Oxobutanoate. L-Threonine <=> 2-Oxobutanoate + Ammonia (R00996, EC 4.3.1.19). Catalysed by L-serine/L-threonine ammonia-lyase: SDSL, SDS.
L-Threonine => L-2-Amino-3-oxobutanoic acid. L-Threonine + NAD+ <=> L-2-Amino-3-oxobutanoic acid + NADH + H+ (R01465, EC 1.1.1.103). Catalysed by threonine 3-dehydrogenase: 101427763.
L-Serine <=> Hydroxypyruvate. L-Serine + Pyruvate <=> Hydroxypyruvate + L-Alanine (R00585, EC 2.6.1.51). Catalysed by alanine-glyoxylate transaminase / serine-glyoxylate transaminase / serine-pyruvate transaminase: AGXT.
L-Serine <=> Glycine. L-Serine + Glyoxylate <=> Hydroxypyruvate + Glycine (R00588, EC 2.6.1.45). Catalysed by alanine-glyoxylate transaminase / serine-glyoxylate transaminase / serine-pyruvate transaminase: AGXT.
L-Serine <=> D-Serine (R00589, EC 5.1.1.18). Catalysed by serine racemase: SRR (101413561).
L-Serine => L-Cysteine. L-Serine + Hydrogen sulfide <=> L-Cysteine + H2O (R00891, EC 4.2.1.22). Catalysed by cystathionine beta-synthase: CBS.
D-Glycerate <=> Hydroxypyruvate. D-Glycerate + NAD+ <=> Hydroxypyruvate + NADH + H+ (R01388, EC 1.1.1.81). Catalysed by glyoxylate/hydroxypyruvate reductase: GRHPR (101411299).
D-Glycerate <=> Hydroxypyruvate. D-Glycerate + NADP+ <=> Hydroxypyruvate + NADPH + H+ (R01392, EC 1.1.1.79, 1.1.1.81). Catalysed by glyoxylate/hydroxypyruvate reductase: GRHPR.
D-Glycerate => 2-Phospho-D-glycerate. D-Glycerate + ATP <=> 2-Phospho-D-glycerate + ADP (R08572, EC 2.7.1.165). Catalysed by glycerate 2-kinase: GLYCTK (101417851).
2-Phospho-D-glycerate <=> 3-Phospho-D-glycerate (R01518, EC 5.4.2.11). Catalysed by 2,3-bisphosphoglycerate-dependent phosphoglycerate mutase: PGAM1 (101411444), 101419036, PGAM2 (101428742), 101441330; bisphosphoglycerate/phosphoglycerate mutase: BPGM (101418854).

## Modules complete in this genome
Serine biosynthesis, glycerate-3P => serine (M00020)
Cysteine biosynthesis, homocysteine + serine => cysteine (M00338)
Creatine pathway (M00047)
Betaine biosynthesis, choline => betaine (M00555)
Glycine cleavage system (M00621)
Betaine metabolism, animals, betaine => glycine (M00974)
